(S)-3-hydroxy-3-methylglutaryl-CoA degradation in Hyaloscypha hepaticicola

Class: Metabolic intermediate metabolism. Proteins placed by automatic annotation (unreviewed entries).

Sub-pathway: acetoacetate from (S)-3-hydroxy-3-methylglutaryl-CoA
Step 1 of 1: hydroxymethylglutaryl-CoA lyase (EC 4.1.3.4). Genes: NA56DRAFT_570432 (A0A2J6Q8G5)
  (3S)-3-hydroxy-3-methylglutaryl-CoA = acetoacetate + acetyl-CoA [RHEA:24404]
